A KEGG organism pathway
Organism: Caldichromatium japonicum (Prokaryotes > Bacteria > other Gammaproteobacteria > Caldichromatium)
Derived from the reference map by orthology, which does not show that the pathway is active here.

Reaction sequence 1
(1) L-Valine <=> 3-Methyl-2-oxobutanoic acid. L-Valine + 2-Oxoglutarate <=> 3-Methyl-2-oxobutanoic acid + L-Glutamate (R01214, EC 2.6.1.42). Catalysed by branched-chain amino acid aminotransferase: GWK36_07010.
(2) 3-Methyl-2-oxobutanoic acid => 2-Dehydropantoate. 5,10-Methylenetetrahydrofolate + 3-Methyl-2-oxobutanoic acid + H2O <=> Tetrahydrofolate + 2-Dehydropantoate (R01226, EC 2.1.2.11). Catalysed by 3-methyl-2-oxobutanoate hydroxymethyltransferase: panB (GWK36_14380).
(3) 2-Dehydropantoate <=> (R)-Pantoate. (R)-Pantoate + NADP+ <=> 2-Dehydropantoate + NADPH + H+ (R02472, EC 1.1.1.169). Catalysed by 2-dehydropantoate 2-reductase: GWK36_12065.
(4) New starting compound: L-Aspartate => beta-Alanine. L-Aspartate <=> beta-Alanine + CO2 (R00489, EC 4.1.1.11). Catalysed by aspartate 1-decarboxylase: GWK36_14370.
(5) (R)-Pantoate + beta-Alanine => Pantothenate. ATP + (R)-Pantoate + beta-Alanine <=> AMP + Diphosphate + Pantothenate (R02473, EC 6.3.2.1). Catalysed by pantoate--beta-alanine ligase: GWK36_14375.

Reaction sequence 2
(1) Pantothenate => D-4'-Phosphopantothenate. ATP + Pantothenate <=> ADP + D-4'-Phosphopantothenate (R03018, EC 2.7.1.33). Catalysed by type III pantothenate kinase: GWK36_13355.
(2) D-4'-Phosphopantothenate => (R)-4'-Phosphopantothenoyl-L-cysteine. CTP + D-4'-Phosphopantothenate + L-Cysteine <=> CMP + Diphosphate + (R)-4'-Phosphopantothenoyl-L-cysteine (R04231, EC 6.3.2.5). Catalysed by phosphopantothenoylcysteine decarboxylase / phosphopantothenate---cysteine ligase: coaBC (GWK36_14460).
(3) (R)-4'-Phosphopantothenoyl-L-cysteine => Pantetheine 4'-phosphate. (R)-4'-Phosphopantothenoyl-L-cysteine <=> Pantetheine 4'-phosphate + CO2 (R03269, EC 4.1.1.36). Catalysed by phosphopantothenoylcysteine decarboxylase / phosphopantothenate---cysteine ligase: coaBC.
(4) Pantetheine 4'-phosphate <=> Dephospho-CoA. ATP + Pantetheine 4'-phosphate <=> Diphosphate + Dephospho-CoA (R03035, EC 2.7.7.3). Catalysed by pantetheine-phosphate adenylyltransferase: coaD (GWK36_01655).
(5) Dephospho-CoA => CoA. ATP + Dephospho-CoA <=> ADP + CoA (R00130, EC 2.7.1.24). Catalysed by dephospho-CoA kinase: GWK36_13490.

Further reactions
- Pantetheine 4'-phosphate <=> Dephospho-CoA. Dephospho-CoA + H2O <=> Pantetheine 4'-phosphate + AMP (R03036, EC 3.6.1.9). Catalysed by nucleoside triphosphate diphosphatase: GWK36_09415.
- CoA + Apo-[acyl-carrier protein] => Acyl-carrier protein + Adenosine 3',5'-bisphosphate. CoA + Apo-[acyl-carrier protein] <=> Adenosine 3',5'-bisphosphate + Acyl-carrier protein (R01625, EC 2.7.8.-). Catalysed by 4'-phosphopantetheinyl transferase: GWK36_09315.
- Pyruvate => (S)-2-Acetolactate. (S)-2-Acetolactate + CO2 <=> 2 Pyruvate (R00226, EC 2.2.1.6). Catalysed by acetolactate synthase I/II/III large subunit: ilvB (GWK36_12995), ilvB (GWK36_05690); acetolactate synthase I/III small subunit: ilvN (GWK36_05695).
- (S)-2-Acetolactate => (R)-2,3-Dihydroxy-3-methylbutanoate. (R)-2,3-Dihydroxy-3-methylbutanoate + NADP+ <=> (S)-2-Acetolactate + NADPH + H+ (R04439, EC 1.1.1.86). Catalysed by ketol-acid reductoisomerase: ilvC (GWK36_05700).
- (R)-2,3-Dihydroxy-3-methylbutanoate => 3-Methyl-2-oxobutanoic acid. (R)-2,3-Dihydroxy-3-methylbutanoate <=> 3-Methyl-2-oxobutanoic acid + H2O (R04441, EC 4.2.1.9). Catalysed by dihydroxy-acid dehydratase: ilvD (GWK36_13795).
- Pantetheine => Pantetheine 4'-phosphate. ATP + Pantetheine <=> ADP + Pantetheine 4'-phosphate (R02971, EC 2.7.1.33). Catalysed by type III pantothenate kinase: GWK36_13355.
- N-((R)-Pantothenoyl)-L-cysteine => (R)-4'-Phosphopantothenoyl-L-cysteine. ATP + N-((R)-Pantothenoyl)-L-cysteine <=> ADP + (R)-4'-Phosphopantothenoyl-L-cysteine (R04391, EC 2.7.1.33). Catalysed by type III pantothenate kinase: GWK36_13355.

This pathway is Pantothenate and CoA biosynthesis - Caldichromatium japonicum.
KEGG pathway cjap00770
Class: Metabolism > Metabolism of cofactors and vitamins

Modules complete in this genome
- Valine/isoleucine biosynthesis, pyruvate => valine / 2-oxobutanoate => isoleucine (M00019)
- Pantothenate biosynthesis, valine/L-aspartate => pantothenate (M00119)
- Coenzyme A biosynthesis, pantothenate => CoA (M00120)
